MapMan bin: Protein homeostasis > protein quality control > Hsp60 chaperone system > Hsp60-co-chaperone (Hsp10)
Species: Digitaria exilis
Database: MapMan bin assignment (PLAZA 5.0)
Identifier: 19.1.7.3
Parent bin: Protein homeostasis > protein quality control > Hsp60 chaperone system

Genes assigned to this bin (6):
- Dexi2A01G0034820
- Dexi2B01G0033500
- Dexi9A01G0028580
- Dexi9A01G0034740
- Dexi9B01G0027470
- Dexi9B01G0033480
